Phosphate and sulfur in Novosphingobium nitrogenifigens DSM 19370
Subsystem of EMBL GEMs Novosphingobium nitrogenifigens DSM 19370, a genome-scale metabolic model of Novosphingobium nitrogenifigens DSM 19370. It holds 3 reactions and 1 gene.
The model file names no subsystems; reactions are grouped by the subsystem or pathway that their identifiers have in BiGG, VMH, KEGG or MetaCyc, so a group may be only a fragment of its pathway.

- Methanesulfonate + O2 + Flavin mononucleotide reduced → Formaldehyde + FMN + H+ + H2O + Sulfite in the cytosol. FmnRD dependent monooxygenase  methanesulfonate, encoded by WP_018075578.1.
- O2 + Flavin mononucleotide reduced + Hexanesulfonate → FMN + H+ + H2O + Sulfite + Hexanal in the cytosol. FMN dependent monooxygenase  hexanesulfonate, encoded by WP_018075578.1.
- O2 + Taurine + Flavin mononucleotide reduced → FMN + H+ + H2O + Sulfite + Aminoacetaldehyde in the cytosol. FMN dependent monooxygenase  taurine, encoded by WP_018075578.1.